Isopentenyl diphosphate biosynthesis via DXP pathway in Kingella negevensis

Class: Isoprenoid biosynthesis. Proteins placed by automatic annotation (unreviewed entries).

Sub-pathway: isopentenyl diphosphate from 1-deoxy-D-xylulose 5-phosphate
Step 1 of 6: 1-deoxy-D-xylulose-5-phosphate reductoisomerase (EC 1.1.1.267). Genes: dxr (KEBURONENSIS_00009, A0A238HD23)
  2-C-methyl-D-erythritol 4-phosphate + NADP(+) = 1-deoxy-D-xylulose 5-phosphate + NADPH + H(+) [RHEA:13717]
Step 2 of 6: 2-C-methyl-D-erythritol 4-phosphate cytidylyltransferase (EC 2.7.7.60). Genes: ispD (KEBURONENSIS_01449, A0A238HFU0)
  2-C-methyl-D-erythritol 4-phosphate + CTP + H(+) = 4-CDP-2-C-methyl-D-erythritol + diphosphate [RHEA:13429]
Step 3 of 6: 4-(cytidine 5'-diphospho)-2-C-methyl-D-erythritol kinase (EC 2.7.1.148). Genes: ispE (KEBURONENSIS_00373, A0A238HK14)
  4-CDP-2-C-methyl-D-erythritol + ATP = 4-CDP-2-C-methyl-D-erythritol 2-phosphate + ADP + H(+) [RHEA:18437]
Step 4 of 6: 2-C-methyl-D-erythritol 2,4-cyclodiphosphate synthase (EC 4.6.1.12). Genes: ispF (KEBURONENSIS_01440, A0A238TE65)
  4-CDP-2-C-methyl-D-erythritol 2-phosphate = 2-C-methyl-D-erythritol 2,4-cyclic diphosphate + CMP [RHEA:23864]
Step 5 of 6: (E)-4-hydroxy-3-methylbut-2-enyl-diphosphate synthase (flavodoxin) (EC 1.17.7.3). Genes: ispG (KEBURONENSIS_00211, A0A238HFB8)
  (2E)-4-hydroxy-3-methylbut-2-enyl diphosphate + oxidized [flavodoxin] + H2O + 2 H(+) = 2-C-methyl-D-erythritol 2,4-cyclic diphosphate + reduced [flavodoxin] [RHEA:43604]
Step 6 of 6: 4-hydroxy-3-methylbut-2-enyl diphosphate reductase (EC 1.17.7.4). Genes: ispH (KEBURONENSIS_00546, A0A238HJ14)
  dimethylallyl diphosphate + 2 oxidized [2Fe-2S]-[ferredoxin] + H2O = (2E)-4-hydroxy-3-methylbut-2-enyl diphosphate + 2 reduced [2Fe-2S]-[ferredoxin] + 2 H(+) [RHEA:24825]
  isopentenyl diphosphate + 2 oxidized [2Fe-2S]-[ferredoxin] + H2O = (2E)-4-hydroxy-3-methylbut-2-enyl diphosphate + 2 reduced [2Fe-2S]-[ferredoxin] + 2 H(+) [RHEA:24488]
